A KEGG organism pathway
Organism: Aegilops tauschii (wheat D) (Eukaryotes > Plants > Monocots > Grass family)
Genes are placed on KEGG's reference pathway by orthology. The organism may not use every step.

[Reactions]
- L-Selenocysteine => L-Alanine + Hydrogen selenide. L-Selenocysteine + Reduced acceptor <=> Hydrogen selenide + L-Alanine + Acceptor (R03599, EC 4.4.1.16). Catalysed by cysteine desulfurase / selenocysteine lyase: 109757822.
- Selenate => Adenylyl selenate. ATP + Selenate <=> Diphosphate + Adenylyl selenate (R04929, EC 2.7.7.4). Catalysed by 3'-phosphoadenosine 5'-phosphosulfate synthase: 109732641, 109747366.
- L-Selenocystathionine => Selenohomocysteine. L-Selenocystathionine + H2O <=> Selenohomocysteine + Ammonia + Pyruvate (R04941, EC 4.4.1.13). Catalysed by cysteine-S-conjugate beta-lyase: 109745711.
- Selenohomocysteine => L-Selenomethionine. Selenohomocysteine + 5-Methyltetrahydropteroyltri-L-glutamate <=> L-Selenomethionine + Tetrahydropteroyltri-L-glutamate (R09365, EC 2.1.1.14). Catalysed by 5-methyltetrahydropteroyltriglutamate--homocysteine methyltransferase: 109746030, 109780418.
- L-Selenomethionine => Methaneselenol. L-Selenomethionine + H2O <=> Methaneselenol + Ammonia + 2-Oxobutanoate (R04770, EC 4.4.1.11). Catalysed by methionine-gamma-lyase: 109778033.
- L-Selenomethionine <=> Se-Methylselenomethionine. S-Adenosyl-L-methionine + L-Selenomethionine <=> S-Adenosyl-L-homocysteine + Se-Methylselenomethionine (R04772, EC 2.1.1.12). Catalysed by methionine S-methyltransferase: 109757810, 109772098.
- L-Selenomethionine => Selenomethionyl-tRNA(Met). ATP + L-Selenomethionine + tRNA(Met) <=> AMP + Diphosphate + Selenomethionyl-tRNA(Met) (R04773, EC 6.1.1.10). Catalysed by methionyl-tRNA synthetase: 109745112, 109753217, 109770554, 109783770.
- Selenite => Hydrogen selenide. Hydrogen selenide + 3 NADP+ + 3 H2O <=> Selenite + 3 NADPH + 5 H+ (R03596, EC 1.8.1.9). Catalysed by thioredoxin reductase (NADPH): 109742571, 109759369, 109763495.
- Methylselenic acid => Methaneselenol. 2 NADPH + 2 H+ + Methylselenic acid <=> 2 NADP+ + 2 H2O + Methaneselenol (R09372, EC 1.8.1.9). Catalysed by thioredoxin reductase (NADPH): 109742571, 109759369, 109763495.

[Compounds on the reference map, across all species]
Protein; L-Alanine; Hydrogen selenide; Dimethyl selenide; Selenophosphoric acid; L-Selenomethionine; Selenomethionyl-tRNA(Met); Selenite; Adenylyl selenate; L-Selenocysteine; Se-Methyl-L-selenocysteine; Se-Methylselenomethionine; gamma-Glutamyl-Se-methylselenocysteine; Selenate; Selenohomocysteine; L-Selenocystathionine; Methaneselenol; L-Seryl-tRNA(Sec); L-Selenocysteinyl-tRNA(Sec); O-Phosphoseryl-tRNA(Sec); Selenodiglutathione; Glutathioselenol; Trimethylselenonium; 1-Methylseleno-N-acetyl-D-galactosamine; Methylselenic acid; Methylselenopyruvate; Methylselenocysteine Se-oxide

Name of this pathway: Selenocompound metabolism - Aegilops tauschii (wheat D)
KEGG pathway ats00450
Class: Metabolism > Metabolism of other amino acids
